MapMan bin: Cell cycle organisation > DNA replication > preinitiation > origin recognition complex
Species: Allium sativum
Database: MapMan bin assignment (PLAZA 5.0)
Identifier: 13.2.1.1
Parent bin: Cell cycle organisation > DNA replication > preinitiation
Child terms with annotated genes: Cell cycle organisation > DNA replication > preinitiation > origin recognition complex > component ORC1 (1); Cell cycle organisation > DNA replication > preinitiation > origin recognition complex > component ORC2 (1); Cell cycle organisation > DNA replication > preinitiation > origin recognition complex > component ORC3 (2); Cell cycle organisation > DNA replication > preinitiation > origin recognition complex > component ORC4 (1); Cell cycle organisation > DNA replication > preinitiation > origin recognition complex > component ORC5 (1); Cell cycle organisation > DNA replication > preinitiation > origin recognition complex > component ORC6 (3)

Cell cycle organisation > DNA replication > preinitiation > origin recognition complex > component ORC1 (1):
- Asa6G03360

Cell cycle organisation > DNA replication > preinitiation > origin recognition complex > component ORC2 (1):
Asa2G00601

Cell cycle organisation > DNA replication > preinitiation > origin recognition complex > component ORC3 (2):
Asa5G03868 Asa5G03871

Cell cycle organisation > DNA replication > preinitiation > origin recognition complex > component ORC4 (1):
- Asa3G03592

Cell cycle organisation > DNA replication > preinitiation > origin recognition complex > component ORC5 (1):
- Asa1G00829

Cell cycle organisation > DNA replication > preinitiation > origin recognition complex > component ORC6 (3):
- Asa4G04881
- Asa6G04907
- Asa7G03507
